Organism: Eragrostis curvula
Source: MapMan bin assignment (PLAZA 5.0)

Genes assigned to this bin (1):
- EJB05_16670

MapMan bin: Photosynthesis > photophosphorylation > photosystem I > assembly and maintenance > assembly factor (Y3IP1)
Identifier: 1.1.4.3.6
Parent bin: Photosynthesis > photophosphorylation > photosystem I > assembly and maintenance
